L-histidine degradation into L-glutamate in Acidiplasma aeolicum

Class: Amino-acid degradation. Proteins placed by automatic annotation (unreviewed entries).

Other members. Genes: AOG54_00840 (A0A0Q0RXA7)
